Organism: Medicago truncatula
Source: MapMan bin assignment (PLAZA 5.0)

Genes assigned to this bin (2):
- Medtr3g073360
- Medtr3g009180

MapMan bin: Vesicle trafficking > post-Golgi trafficking > vesicle tethering > RAB5-RAB7-dependent pathway > RAB5 nucleotide exchange factor (VPS9)
Identifier: 22.3.4.5.2
Parent bin: Vesicle trafficking > post-Golgi trafficking > vesicle tethering > RAB5-RAB7-dependent pathway
